# RNA processing > organelle machinery > RNA modification > C-to-U RNA editing > RNA editing factor (MORF)

Organism: Asparagus officinalis
Source: MapMan bin assignment (PLAZA 5.0)

Genes assigned to this bin (7):
evm.TU.AsparagusV1_02.1592.V1.1, evm.TU.AsparagusV1_03.918.V1.1, evm.TU.AsparagusV1_07.1413.V1.1, evm.TU.AsparagusV1_07.3914.V1.1, evm.TU.AsparagusV1_08.104.V1.1, evm.TU.AsparagusV1_09.269.V1.1, evm.TU.AsparagusV1_10.52.V1.1

Identifier: 16.11.3.3.1
Parent bin: RNA processing > organelle machinery > RNA modification > C-to-U RNA editing
